One subsystem of phaeogem Laminaria digitata MALE, a genome-scale metabolic model of Laminaria digitata: 3 reactions and 19 genes.

reaction | equation | compartment | EC | gene rule | PMID
4-Coumarate:CoA ligase (AMP-forming) | 4-coumarate + CoA + ATP -> (E)-4-coumaroyl-CoA + AMP + diphosphate | cytosol | - | L_digitata_M_contig5911_1_1 | -
rxn01178 | 3 H+ + 3 malonyl-CoA + (E)-4-coumaroyl-CoA -> naringenin chalcone + 3 CO2 + 4 CoA | cytosol | - | (L_digitata_M_contig108050_1_1 and L_digitata_M_contig23856_1_1 and L_digitata_M_contig55825_1_1) or (L_digitata_M_contig38157_1_1) or (L_digitata_M_contig25074_1_1 and L_digitata_M_contig138591_1_1 and L_digitata_M_contig121311_1_1 and L_digitata_M_contig122255_1_1 and L_digitata_M_contig83299_2_1 and L_digitata_M_contig61340_1_1) or (L_digitata_M_contig38888_1_1 and L_digitata_M_contig13995_1_1 and L_digitata_M_contig25074_2_1) or (L_digitata_M_contig25074_1_1 and L_digitata_M_contig138591_1_1 and L_digitata_M_contig121311_1_1 and L_digitata_M_contig55825_1_1 and L_digitata_M_contig108050_1_1 and L_digitata_M_contig25074_2_1 and L_digitata_M_contig83299_2_1 and L_digitata_M_contig122255_1_1 and L_digitata_M_contig23856_1_1 and L_digitata_M_contig38888_1_1 and L_digitata_M_contig13995_1_1 and L_digitata_M_contig61340_1_1) or (L_digitata_M_contig25074_1_1 and L_digitata_M_contig138591_1_1 and L_digitata_M_contig121311_1_1 and L_digitata_M_contig55825_1_1 and L_digitata_M_contig108050_1_1 and L_digitata_M_contig83299_2_1 and L_digitata_M_contig122255_1_1 and L_digitata_M_contig23856_1_1 and L_digitata_M_contig61340_1_1) or (L_digitata_M_contig25074_1_1 and L_digitata_M_contig38157_1_1 and L_digitata_M_contig138591_1_1 and L_digitata_M_contig121311_1_1 and L_digitata_M_contig55825_1_1 and L_digitata_M_contig108050_1_1 and L_digitata_M_contig25074_2_1 and L_digitata_M_contig83299_2_1 and L_digitata_M_contig122255_1_1 and L_digitata_M_contig23856_1_1 and L_digitata_M_contig38888_1_1 and L_digitata_M_contig13995_1_1 and L_digitata_M_contig61340_1_1) | -
Naringenin chalcone isomerase | naringenin chalcone -> (2S)-naringenin | cytosol | - | (L_digitata_M_contig20120_1_1 and L_digitata_M_contig6969_2_1) or (L_digitata_M_contig69855_1_1 and L_digitata_M_contig26057_1_1 and L_digitata_M_contig20120_1_1 and L_digitata_M_contig6969_2_1) or (L_digitata_M_contig6969_2_1) or (L_digitata_M_contig26057_1_1 and L_digitata_M_contig69855_1_1) or (L_digitata_M_contig24936_2_1) | -

Genes: L_digitata_M_contig5911_1_1, L_digitata_M_contig20120_1_1, L_digitata_M_contig6969_2_1, L_digitata_M_contig69855_1_1, L_digitata_M_contig26057_1_1, L_digitata_M_contig24936_2_1, L_digitata_M_contig108050_1_1, L_digitata_M_contig23856_1_1, L_digitata_M_contig55825_1_1, L_digitata_M_contig38157_1_1, L_digitata_M_contig25074_1_1, L_digitata_M_contig138591_1_1, L_digitata_M_contig121311_1_1, L_digitata_M_contig122255_1_1, L_digitata_M_contig83299_2_1, L_digitata_M_contig61340_1_1, L_digitata_M_contig38888_1_1, L_digitata_M_contig13995_1_1, L_digitata_M_contig25074_2_1

Subsystem: naringenin biosynthesis (engineered)